Reactions with no subsystem in Neptuniibacter caesariensis MED92
Subsystem of EMBL GEMs Neptuniibacter caesariensis MED92, a genome-scale metabolic model of Neptuniibacter caesariensis MED92. It holds 19 reactions and 16 genes.

- H+ + Nicotinamide adenine dinucleotide - reduced + Ammonium + Pyruvate => L-Alanine + H2O + Nicotinamide adenine dinucleotide in the cytosol. L-alanine dehydrogenase (EC 1.4.1.1), encoded by WP_007021856.1.
- 0.000215957 10-Formyltetrahydrofolate + 0.497466 L-Alanine + 0.000215957 S-Adenosyl-L-methionine + 0.286451 L-Arginine + 0.233442 L-Asparagine + 0.233442 L-Aspartate + 52.4155 ATP + 0.00504062 Calcium + 0.00504062 Chloride + 0.000557809 Coenzyme A + 9.68419e-05 Co2+ + 0.129292 CTP + 0.000686609 Cu2+ + 0.0886878 L-Cysteine + 0.0253397 DATP + 0.0261638 DCTP + 0.0261638 DGTP + 0.0253397 DTTP + 0.000215957 Flavin adenine dinucleotide oxidized + 0.00650293 Fe2+ + 0.00756142 Fe3+ + 0.254849 L-Glutamine + 0.254849 L-Glutamate + 0.59329 Glycine + 0.208303 GTP + 47.0666 H2O + 0.0917461 L-Histidine + 0.281354 L-Isoleucine + 0.189029 Potassium + 0.436303 L-Leucine + 0.332324 L-Lysine + 0.148832 L-Methionine + 0.00840103 Magnesium + 0.000215957 5,10-Methylenetetrahydrofolate + 0.000669178 Mn2+ + 9.68419e-05 Menaquinol 8 + 0.00177318 Nicotinamide adenine dinucleotide + 0.000432883 Nicotinamide adenine dinucleotide phosphate + 0.179414 L-Phenylalanine + 0.214074 L-Proline + 0.000215957 Pyridoxal 5'-phosphate + 0.000215957 Riboflavin + 0.208977 L-Serine + 0.004201 Sulfate + 0.000215957 5,6,7,8-Tetrahydrofolate + 0.000215957 Thiamine diphosphate + 0.245675 L-Threonine + 0.0550478 L-Tryptophan + 0.133541 L-Tyrosine + 0.0968419 Undecaprenyl-diphospho-N-acetylmuramoyl-(N-acetylglucosamine)-L-ala-D-glu-meso-2,6-diaminopimeloyl-D-ala-D-ala + 0.139553 UTP + 0.409798 L-Valine + 0.000330231 Zinc => 52.2462 ADP + 52.2462 H+ + 52.242 Phosphate + 0.749462 Diphosphate in the cytosol. Biomass reaction, no gene assigned.
- Nicotinamide adenine dinucleotide + 1-Propanol <=> H+ + Nicotinamide adenine dinucleotide - reduced + Propanal in the cytosol. Alcohol dehydrogenase (propanol) (EC 1.1.1.202), encoded by WP_007019758.1.
- Arsenate + Reduced thioredoxin => Arsenite + H2O + Oxidized thioredoxin in the cytosol. Arsenate reductase (thioredoxin) (EC 1.20.4.4), encoded by WP_007021839.1.
- O-Acetyl-L-serine + Thiosulfate => Acetate + S-Sulfo-L-cysteine in the cytosol. CYSS2 (EC 2.5.1.47), encoded by WP_007022235.1.
- (S)-3-Hydroxydodecanoyl-CoA <=> H2O + Trans Dodec 2 enoyl CoA in the cytosol. 3 hydroxyacyl CoA dehydratase  3 hydroxydodecanoyl CoA, encoded by WP_007021698.1.
- Glutaredoxin (oxidized) + 2 Reduced glutathione => Glutaredoxin (reduced) + Oxidized glutathione in the cytosol. Glutaredoxin reductase (EC 1.8.4.2), encoded by WP_007022438.1 or WP_007022479.1 or WP_007022990.1.
- (S)-2-Acetolactate + H+ + Nicotinamide adenine dinucleotide phosphate - reduced => (R)-2,3-Dihydroxy-3-methylbutanoate + Nicotinamide adenine dinucleotide phosphate in the cytosol. Acetohydroxy acid isomeroreductase (EC 1.1.1.86), encoded by WP_007019579.1.
- 3-Oxohexanoyl-CoA + Coenzyme A => Acetyl-CoA + Butanoyl-CoA in the cytosol. 3-ketoacyl-CoA thiolase (EC 2.3.1.9), encoded by WP_007021687.1 or WP_007022123.1.
- Acetoacetyl-CoA + Acetyl-CoA + H2O => Coenzyme A + H+ + Hydroxymethylglutaryl CoA in the cytosol. Hydroxymethylglutaryl CoA synthase (ir) (EC 2.3.3.10), encoded by WP_007022492.1.
- 2 H+ + 2 Nicotinamide adenine dinucleotide phosphate - reduced + Hydroxymethylglutaryl CoA => Coenzyme A + 2 Nicotinamide adenine dinucleotide phosphate + R Mevalonate in the cytosol. Hydroxymethylglutaryl CoA reductase (ir) (EC 1.1.1.34), encoded by WP_007022490.1.
- Coenzyme A + Pyruvate + Ferredoxin (oxidized form 4:2) <=> Acetyl-CoA + CO2 + H+ + Ferredoxin (reduced form 4:2) in the cytosol. Pyruvate synthase, no gene assigned.
- 3-Oxooctanoyl-CoA + Coenzyme A => Acetyl-CoA + Hexanoyl-CoA (n-C6:0CoA) in the cytosol. 3-ketoacyl-CoA thiolase (EC 2.3.1.9), encoded by WP_007022123.1.
- 3-Oxodecanoyl-CoA + Coenzyme A => Acetyl-CoA + Octanoyl-CoA (n-C8:0CoA) in the cytosol. 3-ketoacyl-CoA thiolase (EC 2.3.1.9), encoded by WP_007022123.1.
- 3-Oxododecanoyl-CoA + Coenzyme A => Acetyl-CoA + Decanoyl-CoA (n-C10:0CoA) in the cytosol. 3-ketoacyl-CoA thiolase (EC 2.3.1.9), encoded by WP_007022123.1.
- 3-Oxotetradecanoyl-CoA + Coenzyme A => Acetyl-CoA + Dodecanoyl-CoA (n-C12:0CoA) in the cytosol. 3-ketoacyl-CoA thiolase (EC 2.3.1.9), encoded by WP_007022123.1.
- 3-Oxohexadecanoyl-CoA + Coenzyme A => Acetyl-CoA + Tetradecanoyl-CoA (n-C14:0CoA) in the cytosol. 3-ketoacyl-CoA thiolase (EC 2.3.1.9), encoded by WP_007022123.1.
- H+ + Nicotinamide adenine dinucleotide - reduced + O2 => Hydrogen peroxide + Nicotinamide adenine dinucleotide in the cytosol. NADH oxidase (EC 1.6.3.3), encoded by WP_007019843.1 and WP_040662015.1.
- L-Glutamate + N-Succinyl-2-L-amino-6-oxoheptanedioate => 2-Oxoglutarate + N-Succinyl-LL-2,6-diaminoheptanedioate in the cytosol. Succinyldiaminopimelate transaminase (EC 2.6.1.17), encoded by WP_007021805.1.